AGORA2 Bacteroides faecis ERR1204043: Lipopolysaccharide biosynthesis
Organism: Bacteroides faecis ERR1204043
30 reactions and 10 genes.

1. 3-deoxy-D-manno-octulosonic-acid 8-phosphate synthease, reversible (KDOPSr), EC 2.5.1.55
   D-Arabinose 5-phosphate + H2O + Phosphoenolpyruvate <-> 3-Deoxy-D-manno-octulosonate 8-phosphate + phosphate  (cytosol)
   Genes: ERR1204043.contigs.RAST.CDS.2575

2. 3-deoxy-manno-octulosonate-8-phosphatase (KDOPP), EC 3.1.3.45
   H2O + 3-Deoxy-D-manno-octulosonate 8-phosphate -> 3-Deoxy-D-manno-2-octulosonate + phosphate  (cytosol)
   Genes: ERR1204043.contigs.RAST.CDS.5073

3. 3-deoxy-manno-octulosonate cytidylyltransferase (KDOCT2), EC 2.7.7.38
   CTP + 3-Deoxy-D-manno-2-octulosonate -> CMP-3-deoxy-D-manno-octulosonate + Diphosphate  (cytosol)
   Genes: ERR1204043.contigs.RAST.CDS.2216

4. 3-deoxy-D-manno-octulosonic acid transferase (CDOSKT), EC 2.4.99.13
   CMP-3-deoxy-D-manno-octulosonate + KDO-lipid IV(A) <-> CMP + H+ + KDO(2)-lipid IV(A)  (cytosol)

5. Endotoxin Synthesis (lauroyl transferase) (EDTXS1), EC 2.3.1.-
   Dodecanoyl-ACP (n-C12:0ACP) + KDO(2)-lipid IV(A) -> acyl carrier protein + KDO(2)-lipid IV(A) with laurate  (cytosol)
   Genes: ERR1204043.contigs.RAST.CDS.4233

6. Endotoxin Synthesis (myristoyl transferase) (EDTXS2), EC 2.3.1.-
   KDO(2)-lipid IV(A) with laurate + Myristoyl-ACP (n-C14:0ACP) -> acyl carrier protein + KDO(2)-lipid (A)  (cytosol)

7. heptosyltransferase I (LPS core synthesis) (HEPT1), EC 2.4.1.-
   ADP-L-glycero-D-manno-heptose + KDO(2)-lipid (A) -> ADP + H+ + heptosyl-kdo2-lipidA  (cytosol)

8. heptosyltransferase II (LPS core synthesis) (HEPT2), EC 2.4.1.-
   ADP-L-glycero-D-manno-heptose + heptosyl-kdo2-lipidA -> ADP + H+ + heptosyl-heptosyl-kdo2-lipidA  (cytosol)

9. LPS heptose kinase I (LPS core synthesis) (HEPK1), EC 2.7.1.166
   ATP + heptosyl-heptosyl-kdo2-lipidA -> ADP + H+ + phospho-heptosyl-heptosyl-kdo2-lipidA  (cytosol)

10. heptosyltransferase III (LPS core synthesis) (HEPT3), EC 2.4.1.-
   ADP-L-glycero-D-manno-heptose + phospho-heptosyl-heptosyl-kdo2-lipidA -> ADP + H+ + heptosyl-phospho-heptosyl-heptosyl-kdo2-lipidA  (cytosol)

11. LPS heptose kinase II (LPS core synthesis) (HEPK2), EC 2.7.1.167
   ATP + heptosyl-phospho-heptosyl-heptosyl-kdo2-lipidA -> ADP + H+ + phospho-heptosyl-phospho-heptosyl-heptosyl-kdo2-lipidA  (cytosol)

12. 3-deoxy-D-manno-octulosonic acid transferase III (LPS core biosynthesis) (MOAT3C), EC 2.4.99.12
   CMP-3-deoxy-D-manno-octulosonate + phospho-heptosyl-phospho-heptosyl-heptosyl-kdo2-lipidA -> CMP + H+ + kdo-phospho-heptosyl-phospho-heptosyl-heptosyl-kdo2-lipidA  (cytosol)

13. rhamnosyltransferase I (LPS core biosynthesis) (RHAT1), EC 2.4.1.-
   dTDP-L-rhamnose + kdo-phospho-heptosyl-phospho-heptosyl-heptosyl-kdo2-lipidA -> dTDP + H+ + inner core oligosaccharide lipid A (E coli)  (cytosol)

14. glucosyltransferase I (LPS core synthesis) (GLCTR1), EC 2.4.1.-
   inner core oligosaccharide lipid A (E coli) + UDPglucose -> glucosyl-inner core oligosaccharide lipid A + H+ + UDP  (cytosol)

15. galactosyltransferase I (LPS core synthesis) (GALT1), EC 2.4.1.-
   glucosyl-inner core oligosaccharide lipid A + UDPglucose -> galactosyl-glucosyl-inner core oligosaccharide lipid A + H+ + UDP  (cytosol)

16. glucosyltransferase II (LPS core synthesis) (GLCTR2), EC 2.4.1.-
   galactosyl-glucosyl-inner core oligosaccharide lipid A + UDPglucose -> glucosyl-galactosyl-glucosyl-inner core oligosaccharide lipid A + H+ + UDP  (cytosol)

17. glucosyltransferase III (LPS core synthesis) (GLCTR3), EC 2.4.1.-
   glucosyl-galactosyl-glucosyl-inner core oligosaccharide lipid A + UDPglucose -> glucosyl-glucosyl-galactosyl-glucosyl-inner core oligosaccharide lipid A + H+ + UDP  (cytosol)

18. heptosyltransferase IV (LPS core synthesis) (HEPT4), EC 2.4.1.56
   ADP-L-glycero-D-manno-heptose + glucosyl-glucosyl-galactosyl-glucosyl-inner core oligosaccharide lipid A -> ADP + core oligosaccharide lipid A + H+  (cytosol)

19. 3-deoxy-D-manno-octulosonic acid transferase (MOAT), EC 2.4.99.12
   CMP-3-deoxy-D-manno-octulosonate + 2,3,23-Tetrakis(beta-hydroxymyristoyl)-D-glucosaminyl-1,6-beta-D-glucosamine 1,4-bisphosphate -> CMP + H+ + KDO-lipid IV(A)  (cytosol)

20. sedoheptulose 7-phosphate isomerase (reversible) (S7PIr), EC 5.3.1.-
   Sedoheptulose 7-phosphate <-> D-Glycero-D-manno-heptose 7-phosphate  (cytosol)

21. D-glycero-D-manno-heptose 7-phosphate kinase (GMHEPK), EC 2.7.1.167, 2.7.7.70
   ATP + D-Glycero-D-manno-heptose 7-phosphate -> ADP + D-Glycero-D-manno-heptose 1,7-bisphosphate + H+  (cytosol)

22. D-glycero-D-manno-heptose 1,7-bisphosphate phosphatase (GMHEPPA), EC 3.1.3.82, 3.1.3.83
   D-Glycero-D-manno-heptose 1,7-bisphosphate + H2O -> D-Glycero-D-manno-heptose 1-phosphate + phosphate  (cytosol)

23. D-glycero-D-manno-hepose 1-phosphate adenyltransferase (GMHEPAT), EC 2.7.1.167, 2.7.7.70
   ATP + D-Glycero-D-manno-heptose 1-phosphate + H+ -> ADP-D-glycero-D-manno-heptose + Diphosphate  (cytosol)

24. ADP-D-glycero-D-manno-heptose epimerase (AGMHE), EC 5.1.3.20
   ADP-D-glycero-D-manno-heptose -> ADP-L-glycero-D-manno-heptose  (cytosol)

25. dTDP-4-dehydrorhamnose reductase, reversible (TDPDRRr), EC 1.1.1.133
   dTDP-4-dehydro-6-deoxy-L-mannose(2-) + H+ + NADPH <-> dTDP-L-rhamnose + NADP+  (cytosol)
   Genes: ERR1204043.contigs.RAST.CDS.2506 or ERR1204043.contigs.RAST.CDS.5126

26. UDP-3-O-acetylglucosamine deacetylase (UHGADA), EC 3.5.1.108
   H2O + UDP-3-O-(3-hydroxytetradecanoyl)-N-acetylglucosamine -> Acetate + UDP-3-O-(3-hydroxytetradecanoyl)-D-glucosamine  (cytosol)

27. UDP-3-O-(3-hydroxymyristoyl)glucosamine acyltransferase (U23GAAT), EC 2.3.1.191
   (R)-3-Hydroxytetradecanoyl-[acyl-carrier protein] + UDP-3-O-(3-hydroxytetradecanoyl)-D-glucosamine -> acyl carrier protein + H+ + UDP-2,3-bis(3-hydroxytetradecanoyl)glucosamine  (cytosol)
   Genes: ERR1204043.contigs.RAST.CDS.3016

28. Lipid A disaccaride synthase (LPADSS), EC 2.4.1.182
   2,3-Bis(3-hydroxytetradecanoyl)-beta-D-glucosaminyl 1-phosphate + UDP-2,3-bis(3-hydroxytetradecanoyl)glucosamine -> H+ + Lipid A Disaccharide + UDP  (cytosol)
   Genes: ERR1204043.contigs.RAST.CDS.3843

29. Tetraacyldisaccharide 4kinase (TDSK), EC 2.7.1.130
   ATP + Lipid A Disaccharide -> ADP + H+ + 2,3,23-Tetrakis(beta-hydroxymyristoyl)-D-glucosaminyl-1,6-beta-D-glucosamine 1,4-bisphosphate  (cytosol)
   Genes: ERR1204043.contigs.RAST.CDS.1769

30. UDP-sugar hydrolase (USHD), EC 3.6.1.45
   H2O + UDP-2,3-bis(3-hydroxytetradecanoyl)glucosamine -> 2 H+ + 2,3-Bis(3-hydroxytetradecanoyl)-beta-D-glucosaminyl 1-phosphate + UMP  (cytosol)
   Genes: ERR1204043.contigs.RAST.CDS.5292